Lipoprotein biosynthesis (signal peptide cleavage) in Pseudomonas mangiferae

Class: Protein modification. Proteins placed by automatic annotation (unreviewed entries).

Other members. Genes: lspA (FM069_02765, A0A553H301)
